Nitrogen metabolism - Simiduia agarivorans
KEGG pathway saga00910
Organism: Simiduia agarivorans (Prokaryotes > Bacteria > other Gammaproteobacteria > Simiduia)
Genes are placed on KEGG's reference pathway by orthology. The organism may not use every step.
Class: Metabolism > Energy metabolism

Genes:
M5M_06255: nitrate transporter [K02575]
M5M_15190: nitrate/nitrite transporter [K02575]
M5M_15195: major facilitator superfamily transporter [K02575]
M5M_15750: nitrate/nitrite antiporter [K02575]
M5M_15175: nitrate/sulfonate/bicarbonate ABC transporter periplasmic protein [K15576]
M5M_15170: nitrate/sulfonate/bicarbonate ABC transporter permease [K15577]
M5M_15165: nitrate ABC transporter ATPases [K15578; EC 7.3.2.4]

Modules complete in this genome:
Dissimilatory nitrate reduction, nitrate => ammonia (M00530)
